# A0A8I6AED4
Organism: Rattus norvegicus (translated from human by orthology)
Identifier: A0A8I6AED4

Regulation collected from pathway and interaction resources:
A0A0G2K8Y1 acts on A0A8I6AED4 [PhosphoPoint, SPIKE; PMID 14743216, 17145710]
A6IUK8 regulates transcription of A0A8I6AED4 [HTRIdb; PMID 21245298]